# Phosphonate and phosphinate metabolism - Luteipulveratus mongoliensis
KEGG pathway lmoi00440
Organism: Luteipulveratus mongoliensis (Prokaryotes > Bacteria > Actinomycetota > Luteipulveratus)
Derived from the reference map by orthology, which does not show that the pathway is active here.
Class: Metabolism > Metabolism of other amino acids

Natural products containing carbon-phosphorous bonds, so-called C-P compounds, are derivatives of phosphonate and phosphinate with substitution of alkyl group for hydrogen of phosphorus-hydrogen bonds. C-P compounds have been found in many organisms, but only protists and bacteria, mostly Actinobacteria, have biosynthetic capacity. A common reaction in the biosynthetic pathway is C-P bond forming reaction from phosphoenolpyruvate (PEP) to phosphonopyruvate (PnPy) catalyzed by PEP phosphomutase. 2-Aminoethylphosphonate (AEP) is the most abundant C-P compound in the natural world. AEP derivatives include phosphonoprotein, phosphonoglycan, and phosphonolipid. Other known C-P compounds are bioactive substances used in medicine (antibiotics) and agriculture (herbicide) such as fosfomycin, FR-33289, rhizocticin, and bialaphos.

Reactions
- Phosphonoacetate => Acetate. Phosphonoacetate + H2O <=> Acetate + Orthophosphate (R00318, EC 3.11.1.2). Catalysed by phosphonoacetate hydrolase: VV02_16600, VV02_16745.
